GDP-alpha-D-mannose biosynthesis in Nosema bombycis CQ1

Class: Nucleotide-sugar biosynthesis. Proteins placed by automatic annotation (unreviewed entries).

Sub-pathway: alpha-D-mannose 1-phosphate from D-fructose 6-phosphate
Step 2 of 2: phosphomannomutase (EC 5.4.2.8). Genes: PMM2 (NBO_321g0001, R0MFM1)
  alpha-D-mannose 1-phosphate = D-mannose 6-phosphate [RHEA:11140]

Sub-pathway: GDP-alpha-D-mannose from alpha-D-mannose 1-phosphate (GTP route)
Step 1 of 1: mannose-1-phosphate guanylyltransferase (EC 2.7.7.13). Genes: MPG12 (NBO_20g0027, R0MK71)
  alpha-D-mannose 1-phosphate + GTP + H(+) = GDP-alpha-D-mannose + diphosphate [RHEA:15229]
